Organism: Marinobacterium aestuarii. Proteins placed by automatic annotation (unreviewed entries).

Member: cytochrome-c oxidase (EC 7.1.1.9). Genes: A8C75_13085 (A0A1A9F0N8), A8C75_20935 (A0A1A9F392), A8C75_03635 (A0A1A9F5Q9)
  4 Fe(II)-[cytochrome c] + O2 + 8 H(+)(in) = 4 Fe(III)-[cytochrome c] + 2 H2O + 4 H(+)(out) [RHEA:11436]
Other members. Genes: A8C75_13100 (A0A1A9EZH9)

Pathway: oxidative phosphorylation (energy metabolism) in Marinobacterium aestuarii.
